Organism: Cephalotus follicularis. Proteins placed by automatic annotation (unreviewed entries).

Sub-pathway: (R)-lactate from methylglyoxal
Step 1 of 2: lactoylglutathione lyase (EC 4.4.1.5). Genes: CFOL_v3_09987 (A0A1Q3BEM1), CFOL_v3_28059 (A0A1Q3CWR8), CFOL_v3_28447 (A0A1Q3CXN1), CFOL_v3_29803 (A0A1Q3D1Q3), CFOL_v3_29802 (A0A1Q3D1T3)
  (R)-S-lactoylglutathione = methylglyoxal + glutathione [RHEA:19069]

Pathway: methylglyoxal degradation (secondary metabolite metabolism) in Cephalotus follicularis.
